# Sulfur relay system - Phaeobacter gallaeciensis DSM 26640
KEGG pathway pgd04122
Organism: Phaeobacter gallaeciensis DSM 26640 (Prokaryotes > Bacteria > Alphaproteobacteria > Phaeobacter)
The steps and any description are KEGG's general ones. This genome's genes are matched to them by orthology.
Class: Genetic Information Processing > Folding, sorting and degradation

## Interactions and regulation (reference wiring, genes placed by orthology)
  Gal_01865 [iscS] activates Gal_00488 [TST].
  Gal_01865 [iscS] activates Gal_02057 [tusA].
  Gal_03216 [moaD]/Gal_01720 [moaD] binds Gal_02586 [moeZR].
  Gal_03216 [moaD]/Gal_01720 [moaD] activates Gal_03215 [MOCS2B].
  Gal_01865 [iscS] activates Gal_02586 [moeZR].

## Genes
  Gal_01865: Cysteine sulfinate desulfinase/cysteine desulfurase [K04487; EC 2.8.1.7]
  Gal_00488: Rhodanese-related protein sulfurtransferase [K01011; EC 2.8.1.1, 2.8.1.2]
  Gal_02057: putative redox protein, regulator of disulfide bond formation [K04085; EC 2.8.1.-]
  Gal_01969: tRNA (5-methylaminomethyl-2-thiouridylate)-methyltransferase [K00566; EC 2.8.1.13]
  Gal_03215: molybdopterin synthase subunit MoaE [K03635; EC 2.8.1.12]
  Gal_02472: molybdenum cofactor biosynthesis protein A, bacterial [K03639; EC 4.1.99.22]
  Gal_03216: molybdopterin converting factor, subunit 1, non-archaeal [K03636]
  Gal_01720: ThiS family [K03636]
  Gal_02586: Dinucleotide-utilizing enzyme involved in molybdopterin and thiamine biosynthesis family 2 [K21147; EC 2.7.7.80, 2.7.7.-, 2.8.1.11, 2.8.1.-]
  Gal_01651: cyclic pyranopterin monophosphate synthase subunit MoaC [K03637; EC 4.6.1.17]
  Gal_03198: molybdenum cofactor biosynthesis protein B, proteobacterial [K03638; EC 2.7.7.75]
  Gal_02583: thiamine biosynthesis protein ThiS [K03154]
